One subsystem of EMBL GEMs Paracoccus isoporae DSM 22220, a genome-scale metabolic model of Paracoccus isoporae DSM 22220: 11 reactions and 9 genes.
The model file names no subsystems; reactions are grouped by the subsystem or pathway that their identifiers have in BiGG, VMH, KEGG or MetaCyc, so a group may be only a fragment of its pathway.

1. Murein D,D-carboxypeptidase (murein5p3p) (periplasm), EC 3.4.16.4
   H2O + Two linked disacharide pentapeptide and tripeptide murein units (uncrosslinked, middle of chain) -> D-Alanine + Two linked disacharide tetrapeptide and tripeptide murein units (uncrosslinked, middle of chain)  (periplasm)
   Genes: WP_090519868.1 or WP_090523293.1 or WP_090524165.1

2. Murein polymerizing transglycosylase
   2 Undecaprenyl-diphospho-N-acetylmuramoyl-(N-acetylglucosamine)-L-ala-D-glu-meso-2,6-diaminopimeloyl-D-ala-D-ala [cytosol] -> 2 H+ [cytosol] + 2 Undecaprenyl diphosphate [cytosol] + Two linked disacharide pentapeptide murein units (uncrosslinked, middle of chain) [periplasm]
   Genes: WP_090521516.1 or WP_090523653.1 or WP_090523738.1 or (WP_090523738.1 and WP_090525428.1)

3. Murein crosslinking transpeptidase 1A:(A2pm->D-ala) (periplasm)
   Two linked disacharide pentapeptide murein units (uncrosslinked, middle of chain) -> D-Alanine + Two disacharide linked murein units, pentapeptide crosslinked tetrapeptide (A2pm->D-ala) (middle of chain)  (periplasm)
   Genes: WP_090522881.1 or WP_090523738.1

4. Murein D,D-carboxypeptidase (murein5px4p) (periplasm), EC 3.4.16.4
   H2O + Two disacharide linked murein units, pentapeptide crosslinked tetrapeptide (A2pm->D-ala) (middle of chain) -> D-Alanine + Two disacharide linked murein units, tetrapeptide corsslinked tetrapeptide (A2pm->D-ala) (middle of chain)  (periplasm)
   Genes: WP_090519868.1 or WP_090523293.1 or WP_090524165.1

5. Murein crosslinking transpeptidase 1B:(A2pm->A2pm) (periplasm)
   Two linked disacharide pentapeptide murein units (uncrosslinked, middle of chain) -> D-Alanyl-D-alanine + Two disacharide linked murein units, pentapeptide corsslinked tripeptide (A2pm->A2pm) (middle of chain)  (periplasm)
   Genes: WP_090522881.1 or WP_090523738.1

6. Murein L,D-carboxypeptidase (murein5px3p) (periplasm), EC 3.4.17.13
   H2O + Two disacharide linked murein units, pentapeptide corsslinked tripeptide (A2pm->A2pm) (middle of chain) -> D-Alanyl-D-alanine + Two disacharide linked murein units, tripeptide crosslinked tripeptide (A2pm->A2pm) (middle of chain)  (periplasm)

7. Murein D,D-carboxypeptidase (murein5p5p) (periplasm), EC 3.4.16.4
   H2O + Two linked disacharide pentapeptide murein units (uncrosslinked, middle of chain) -> D-Alanine + Two linked disacharide pentapeptide and tetrapeptide murein units (uncrosslinked, middle of chain)  (periplasm)
   Genes: WP_090519868.1 or WP_090523293.1 or WP_090524165.1

8. Murein D,D-carboxypeptidase (murein5p4p) (periplasm), EC 3.4.16.4
   H2O + Two linked disacharide pentapeptide and tetrapeptide murein units (uncrosslinked, middle of chain) -> D-Alanine + Two linked disacharide tetrapeptide murein units (uncrosslinked, middle of chain)  (periplasm)
   Genes: WP_090519868.1 or WP_090523293.1 or WP_090524165.1

9. Murein polymerizing transglycosylase 2 (three linked units)
   Undecaprenyl-diphospho-N-acetylmuramoyl-(N-acetylglucosamine)-L-ala-D-glu-meso-2,6-diaminopimeloyl-D-ala-D-ala [cytosol] + Two linked disacharide pentapeptide murein units (uncrosslinked, middle of chain) [periplasm] -> H+ [cytosol] + Undecaprenyl diphosphate [cytosol] + Three linked disacharide pentapeptide murein units (uncrosslinked, middle of chain) [periplasm]
   Genes: WP_090520826.1 or WP_090523738.1 or (WP_090523738.1 and WP_090525428.1)

10. Murein crosslinking transpeptidase 1A:(A2pm->D-ala) (periplasm)
   Three linked disacharide pentapeptide murein units (uncrosslinked, middle of chain) -> 2 D-Alanine + Three disacharide linked murein units (pentapeptide crosslinked tetrapeptide (A2pm->D-ala) tetrapeptide corsslinked tetrapeptide (A2pm->D-ala)) (middle of chain)  (periplasm)
   Genes: WP_090522881.1 or WP_090523738.1

11. Murein D,D-carboxypeptidase (murein5px4px4p) (periplasm), EC 3.4.16.4
   H2O + Three disacharide linked murein units (pentapeptide crosslinked tetrapeptide (A2pm->D-ala) tetrapeptide corsslinked tetrapeptide (A2pm->D-ala)) (middle of chain) -> D-Alanine + Three disacharide linked murein units (tetrapeptide crosslinked tetrapeptide (A2pm->D-ala) & tetrapeptide corsslinked tetrapeptide (A2pm->D-ala)) (middle of chain)  (periplasm)
   Genes: WP_090519868.1 or WP_090523293.1 or WP_090524165.1

Subsystem: Murein Biosynthesis